One subsystem of AGORA2 Proteus vulgaris NCTC10376, a genome-scale metabolic model of Proteus vulgaris NCTC10376, version 2.01: 4 reactions and 6 genes.
Reactions are grouped by the subsystem they have in other AGORA2 strains.

1. (S)-3-Hydroxybutanoyl-coa[c] 3-epimerase, EC 5.1.2.3
   (S)-3-hydroxybutanoyl-CoA(4-) <=> (R)-3-hydroxybutanoyl-CoA(4-)  (cytoplasm)
   Genes: Proteus_vulgaris_NCTC10376__.RAST.CDS.1702 or Proteus_vulgaris_NCTC10376__.RAST.CDS.3342

2. acetolactate decarboxylase, EC 4.1.1.5
   (S)-2-Acetolactate + proton => (R)-Acetoin + Carbon dioxide  (cytoplasm)
   Genes: Proteus_vulgaris_NCTC10376__.RAST.CDS.3945

3. acyl-CoA dehydrogenase (butanoyl-CoA), EC 1.3.8.1
   crotonoyl-CoA(4-) + proton + Nicotinamide adenine dinucleotide - reduced <=> Butanoyl-CoA + Nicotinamide adenine dinucleotide  (cytoplasm)
   Genes: Proteus_vulgaris_NCTC10376__.RAST.CDS.2691 or Proteus_vulgaris_NCTC10376__.RAST.CDS.1160

4. (S,S)-Butane-2,3-diol:NAD+ oxidoreductase, EC 1.1.1.76
   (S,S)-2,3-Butanediol + Nicotinamide adenine dinucleotide <=> (S)-Acetoin + proton + Nicotinamide adenine dinucleotide - reduced  (cytoplasm)
   Genes: Proteus_vulgaris_NCTC10376__.RAST.CDS.3093

Subsystem: Butanoate metabolism